16bestgem Fistulifera solaris: dTMP de novo biosynthesis (mitochondrial)
Organism: Fistulifera solaris
3 reactions and 29 genes.

1. dihydrofolate reductase / thymidylate synthase (DIHYDROFOLATEREDUCT-RXN)
   a 7,8-dihydrofolate + NADPH + H+ => a tetrahydrofolate + NADP+  (cytosol)
   Genes: (FisN_35Hh009 and FisN_35Lh009) or (FisN_6Hh223 and FisN_6Lh223) or (FisN_12Hh144 and FisN_12Lh144) or (FisN_4Hu045) or (FisN_7Hh053 and FisN_7Lh053)

2. glycine hydroxymethyltransferase (GLYOHMETRANS-RXN)
   L-serine + a tetrahydrofolate <=> glycine + a 5,10-methylenetetrahydrofolate + H2O  (cytosol)
   Genes: (FisN_31Hh050 and FisN_3Hh050 and FisN_3Lh050 and FisN_31Lh050) or (FisN_25Hh001 and FisN_25Lh001) or (FisN_3Hh050 and FisN_3Lh050) or (FisN_31Hh050 and FisN_31Lh050)

3. dihydrofolate reductase / thymidylate synthase (THYMIDYLATESYN-RXN)
   a 5,10-methylenetetrahydrofolate + dUMP => dTMP + a 7,8-dihydrofolate  (cytosol)
   Genes: (FisN_4Lh108 and FisN_4Hh108) or (FisN_1Lh622 and FisN_1Hh622) or (FisN_3Lh090 and FisN_3Hh090) or (FisN_12Hh144 and FisN_12Lh144) or (FisN_24Lh197 and FisN_9Lh065 and FisN_9Hh065 and FisN_24Hh198 and FisN_24Hh197 and FisN_24Lh198) or (FisN_35Hh009 and FisN_35Lh009) or (FisN_6Lh356 and FisN_6Hh356) or (FisN_4Hu045)

Genes: FisN_35Hh009, FisN_35Lh009, FisN_6Hh223, FisN_6Lh223, FisN_12Hh144, FisN_12Lh144, FisN_4Hu045, FisN_7Hh053, FisN_7Lh053, FisN_31Hh050, FisN_3Hh050, FisN_3Lh050, FisN_31Lh050, FisN_25Hh001, FisN_25Lh001, FisN_4Lh108, FisN_4Hh108, FisN_1Lh622, FisN_1Hh622, FisN_3Lh090, FisN_3Hh090, FisN_24Lh197, FisN_9Lh065, FisN_9Hh065, FisN_24Hh198, FisN_24Hh197, FisN_24Lh198, FisN_6Lh356, FisN_6Hh356